Organism: Catenulispora acidiphila DSM 44928. Proteins placed by automatic annotation (unreviewed entries).

Member: UDP-glucose--hexose-1-phosphate uridylyltransferase (EC 2.7.7.12). Genes: Caci_7278 (C7Q8B9)
  alpha-D-galactose 1-phosphate + UDP-alpha-D-glucose = alpha-D-glucose 1-phosphate + UDP-alpha-D-galactose [RHEA:13989]
Member: UDP-glucose 4-epimerase (EC 5.1.3.2). Genes: Caci_1465 (C7Q9Z0), Caci_8174 (C7QIU7)
  UDP-alpha-D-glucose = UDP-alpha-D-galactose [RHEA:22168]

Pathway: galactose metabolism (carbohydrate metabolism) in Catenulispora acidiphila DSM 44928.
